Organism: Halorarius litoreus BND22, genome GCF_024362405.1 (Euryarchaeota); 8 of 12 orthologous groups of one pathway present.

- gch3, Archaeal GTP cyclohydrolase III (COG2429; EC 3.5.4.29): NL126_RS14500 (WP_255195596.1, 252 aa)
- ArfB, 2-amino-5-formylamino-6-ribosylaminopyrimidin-4-one 5'-monophosphate deformylase (COG1402; EC 3.5.1.102): NL126_RS03565 (WP_255197539.1, 279 aa), NL126_RS04505 (WP_255197723.1, 249 aa), NL126_RS09285 (WP_255198642.1, 242 aa), NL126_RS18815 (WP_255196421.1, 256 aa)
- RibD2, 5-amino-6-(5-phosphoribosylamino)uracil reductase (COG1985; EC 1.1.1.193): NL126_RS14975 (WP_255195686.1, 218 aa)
- RibB, 3,4-dihydroxy-2-butanone 4-phosphate synthase (COG0108; EC 4.1.99.12): NL126_RS11575 (WP_255195030.1, 220 aa)
- RibE, 6,7-dimethyl-8-ribityllumazine synthase (COG0054; EC 2.5.1.78): NL126_RS19740 (WP_255196599.1, 135 aa)
- RibC, Riboflavin synthase (COG0307; EC 2.5.1.9): NL126_RS05430 (WP_255197902.1, 214 aa)
- RifK, Archaeal riboflavin kinase (COG1339; EC 2.7.1.161): NL126_RS11580 (WP_255195031.1, 232 aa)
- RibL, FAD synthase (COG0615; EC 2.7.7.2): NL126_RS19760 (WP_255196602.1, 144 aa)
Not found in this genome: ribA (COG0807), RibD1 (COG0117), RibCA (COG1731), RibF1 (COG0196)

Pathway or system: Riboflavin/FAD biosynthesis.
